Organism: Fragaria vesca
Source: MapMan bin assignment (PLAZA 5.0)

Secondary modifications (2):
FvH4_1g27440, FvH4_1g27450

Methylthioalkylmalate isomerase heterodimer (2):
FvH4_4g04720, FvH4_5g19250

Methylthioalkylmalate dehydrogenase (2):
FvH4_2g04971, FvH4_1g23550

Benzenic and indolic core structure (1):
FvH4_6g38760

Gamma-glutamyl peptidase (2):
FvH4_2g11460, FvH4_7g12720

MapMan bin: Clade-specific metabolism > Brassicaceae > glucosinolate biosynthesis
Identifier: 30.1.1
Parent bin: Clade-specific metabolism > Brassicaceae
Child terms with annotated genes: Clade-specific metabolism > Brassicaceae > glucosinolate biosynthesis > secondary modifications (2); Clade-specific metabolism > Brassicaceae > glucosinolate biosynthesis > methylthioalkylmalate isomerase heterodimer (2); Clade-specific metabolism > Brassicaceae > glucosinolate biosynthesis > methylthioalkylmalate dehydrogenase (IPMDH) (2); Clade-specific metabolism > Brassicaceae > glucosinolate biosynthesis > benzenic and indolic core structure (1); Clade-specific metabolism > Brassicaceae > glucosinolate biosynthesis > gamma-glutamyl peptidase (2)
